Organism: Zea mays Ki3
Source: MaizeGDB_E2P2_Ki3 E2P2 pathway table (computationally predicted pathway/genome database)

Reactions in order:
1. oxaloacetate [out] => oxaloacetate [in] (location: mitochondrial lumen to cytosol)
   no enzyme is linked to this step in the database
   follows step 3
2. (S)-malate [in] => (S)-malate [out] (location: mitochondrial lumen to cytosol)
   no enzyme is linked to this step in the database
   follows step 3
3. (S)-malate + NAD+ <=> oxaloacetate + NADH + H+ (EC 1.1.1.37)
   enzyme: (S)-malate dehydrogenase (NAD(+), oxaloacetate-forming), encoded by Zm00029ab042590, Zm00029ab047480, Zm00029ab060770, Zm00029ab076220, Zm00029ab139020, Zm00029ab163920, Zm00029ab165460, Zm00029ab185890, Zm00029ab229480, Zm00029ab310620, Zm00029ab343650, Zm00029ab359370, Zm00029ab440480
   follows step 1

Genes (13): Zm00029ab042590, Zm00029ab047480, Zm00029ab060770, Zm00029ab076220, Zm00029ab139020, Zm00029ab163920, Zm00029ab165460, Zm00029ab185890, Zm00029ab229480, Zm00029ab310620, Zm00029ab343650, Zm00029ab359370, Zm00029ab440480

Pathway name: malate-oxaloacetate shuttle I

Identifier: PWY-7047
Pathway class: Malate-oxaloacetate Shuttle
Evidence in the reference record: experimental
References: PMID 14671011

Summary (from the reference record of this pathway):
Several shuttles exit in cells to transfer and balance reducing equivalents, NAD(P)/NAD(P)H, between different subcellular locations where the reducing equivalents are necessary for different metabolism to continue. Such shuttles include the G3P suttle, the malate/aspartate shuttle, and the malate/oxaloacetate shuttle (depicted here). This pathway transports reducing equivalent (NAD/NADH) between the cytosol and the mitochondrion, and involves a cytosolic malate dehydrogenase (MDH) [PMID 15388227], an oxaloacetate/malate antiporter in the mitochondrial membrane [PMID 14671011], and a mitochondrial MDH [PMID 11773530]. In the cytosol, oxaloacetate is reduced to malate by electrons from NADH. Malate is then transported into the mitochondrial matrix via an oxaloacetate/malate antiporter. Inside the mitochondrion, malate is oxidized by NAD+ back to oxaloacetate forming NADH. Oxaloacetate is transported back to the cytosol by the oxaloacetate/malate antiporter. In this way, NADH is transferred from cytosol into mitochondria. The existing of such a shuttle has been reported in wheat and potato [PMID 14671011]. It was shown that in the wheat or potato mitochondria, at low physiological NADH concentrations, the malate/oxaloacetate shuttle operated at a high efficiency, with a rate limited by the oxaloacetate/malate antiporter, whereas the presence of either malate/aspartate or G3P shuttle was not observed.
